Biotin metabolism - Vibrio alginolyticus
KEGG pathway vag00780
Organism: Vibrio alginolyticus (Prokaryotes > Bacteria > other Gammaproteobacteria > Vibrio)
The steps and any description are KEGG's general ones. This genome's genes are matched to them by orthology.
Class: Metabolism > Metabolism of cofactors and vitamins

Biotin (vitamin H or vitamin B7) is the essential cofactor of biotin-dependent carboxylases, such as pyruvate carboxylase and acetyl-CoA carboxylase. Mammals cannot synthesize biotin, while in bacteria, fungi, and plants it is synthesized from pimelate thioester through different pathways. In E. coli and many organisms, pimelate thioester is derived from malonyl-ACP. The pathway starts with the methylation to malonyl-ACP methyl ester, followed by the fatty acid chain elongation cycle to form pimeloyl-ACP methyl ester, which is then demethylated to form pimeloyl-ACP. Pimeloyl-ACP is converted to biotin through the final four steps in the biotin bicyclic ring assembly, which are conserved among biotin-producing organisms. In B. subtilis, biotin is derived from pimeloyl-ACP formed by oxidative cleavage of long-chain acyl-ACPs. Some bacteria synthesize biotin from pimeloyl-CoA derived from pimelate. Biotin is covalently attached to biotin-dependent carboxylase by biotin protein ligase, also known as holocarboxylase synthase in mammals, to form an active holocarboxylase. After degradation of the biotinylated carboxylase into biocytin, it is further degraded by biotinidase to release free biotin, which is recycled in holocarboxylase synthesis. Biotin is catabolized by beta-oxidation of the valeric acid side chain or oxidation of sulfur in the heterocyclic ring.

Biotin biosynthesis, pimeloyl-ACP/CoA => biotin (module M00123, complete in this genome)
Step 1: Pimeloyl-[acyl-carrier protein] => 8-Amino-7-oxononanoate. Pimeloyl-[acyl-carrier protein] + L-Alanine <=> 8-Amino-7-oxononanoate + Acyl-carrier protein + CO2 (R10124, EC 2.3.1.47). Catalysed by 8-amino-7-oxononanoate synthase: N646_0165.
Step 2: New starting compound: Pimeloyl-CoA => 8-Amino-7-oxononanoate. Pimeloyl-CoA + L-Alanine <=> 8-Amino-7-oxononanoate + CoA + CO2 (R03210, EC 2.3.1.47). Catalysed by 8-amino-7-oxononanoate synthase: N646_0165.
Step 3: 8-Amino-7-oxononanoate => 7,8-Diaminononanoate. S-Adenosyl-L-methionine + 8-Amino-7-oxononanoate <=> S-Adenosyl-4-methylthio-2-oxobutanoate + 7,8-Diaminononanoate (R03231, EC 2.6.1.62). Catalysed by adenosylmethionine---8-amino-7-oxononanoate aminotransferase: N646_0163.
Step 4: 7,8-Diaminononanoate => Dethiobiotin. ATP + 7,8-Diaminononanoate + CO2 <=> ADP + Orthophosphate + Dethiobiotin (R03182, EC 6.3.3.3). Catalysed by dethiobiotin synthetase: N646_0167.
Step 5: Dethiobiotin => Biotin. Dethiobiotin + Sulfur donor + 2 S-Adenosyl-L-methionine + 2 e- + 2 H+ <=> Biotin + 2 L-Methionine + 2 5'-Deoxyadenosine (R01078, EC 2.8.1.6). Catalysed by biotin synthase: N646_0164.

Pimeloyl-ACP biosynthesis, BioC-BioH pathway, malonyl-ACP => pimeloyl-ACP (module M00572, partly present)
Step 1: Malonyl-[acyl-carrier protein] => Malonyl-[acp] methyl ester. S-Adenosyl-L-methionine + Malonyl-[acyl-carrier protein] <=> S-Adenosyl-L-homocysteine + Malonyl-[acp] methyl ester (R09543, EC 2.1.1.197). Catalysed by malonyl-CoA O-methyltransferase: N646_0166.
Step 2: Malonyl-[acp] methyl ester => 3-Ketoglutaryl-[acp] methyl ester. Malonyl-[acp] methyl ester + Malonyl-[acyl-carrier protein] <=> 3-Ketoglutaryl-[acp] methyl ester + CO2 + Acyl-carrier protein (R10115, EC 2.3.1.179, 2.3.1.41). Catalysed by 3-oxoacyl-[acyl-carrier-protein] synthase I: N646_1297, N646_3036; 3-oxoacyl-[acyl-carrier-protein] synthase II: N646_1128, N646_3033.
Step 3: 3-Ketoglutaryl-[acp] methyl ester => 3-Hydroxyglutaryl-[acp] methyl ester. 3-Ketoglutaryl-[acp] methyl ester + NADPH + H+ <=> 3-Hydroxyglutaryl-[acp] methyl ester + NADP+ (R10116, EC 1.1.1.100). Catalysed by 3-oxoacyl-[acyl-carrier protein] reductase: N646_1130, N646_3034, N646_3826, N646_4058, N646_4505.
Step 4: 3-Hydroxyglutaryl-[acp] methyl ester => Enoylglutaryl-[acp] methyl ester. 3-Hydroxyglutaryl-[acp] methyl ester <=> Enoylglutaryl-[acp] methyl ester + H2O (R10117, EC 4.2.1.59). Catalysed by 3-hydroxyacyl-[acyl-carrier-protein] dehydratase: N646_1416.
Step 5: Enoylglutaryl-[acp] methyl ester => Glutaryl-[acp] methyl ester. Reaction R10118. No gene is listed for this step.
Step 6: Glutaryl-[acp] methyl ester => 3-Ketopimeloyl-[acp] methyl ester. Glutaryl-[acp] methyl ester + Malonyl-[acyl-carrier protein] <=> 3-Ketopimeloyl-[acp] methyl ester + CO2 + Acyl-carrier protein (R10119, EC 2.3.1.179, 2.3.1.41). Catalysed by 3-oxoacyl-[acyl-carrier-protein] synthase I: N646_1297, N646_3036; 3-oxoacyl-[acyl-carrier-protein] synthase II: N646_1128, N646_3033.
Step 7: 3-Ketopimeloyl-[acp] methyl ester => 3-Hydroxypimeloyl-[acp] methyl ester. 3-Ketopimeloyl-[acp] methyl ester + NADPH + H+ <=> 3-Hydroxypimeloyl-[acp] methyl ester + NADP+ (R10120, EC 1.1.1.100). Catalysed by 3-oxoacyl-[acyl-carrier protein] reductase: N646_1130, N646_3034, N646_3826, N646_4058, N646_4505.
Step 8: 3-Hydroxypimeloyl-[acp] methyl ester => Enoylpimeloyl-[acp] methyl ester. 3-Hydroxypimeloyl-[acp] methyl ester <=> Enoylpimeloyl-[acp] methyl ester + H2O (R10121, EC 4.2.1.59). Catalysed by 3-hydroxyacyl-[acyl-carrier-protein] dehydratase: N646_1416.
Step 9: Enoylpimeloyl-[acp] methyl ester => Pimeloyl-[acyl-carrier protein] methyl ester. Reaction R10122. No gene is listed for this step.
Step 10: Pimeloyl-[acyl-carrier protein] methyl ester => Pimeloyl-[acyl-carrier protein]. Pimeloyl-[acyl-carrier protein] methyl ester + H2O <=> Pimeloyl-[acyl-carrier protein] + Methanol (R09725, EC 3.1.1.85). Catalysed by pimeloyl-[acyl-carrier protein] methyl ester esterase: N646_2338.

Further reactions
- 8-Amino-7-(carboxyamino)nonanoate => Dethiobiotin. 8-Amino-7-(carboxyamino)nonanoate + ATP <=> Dethiobiotin + ADP + Orthophosphate (R12934, EC 6.3.3.3). Catalysed by dethiobiotin synthetase: N646_0167.
- Biotin => Biotinyl-5'-AMP. ATP + Biotin <=> Diphosphate + Biotinyl-5'-AMP (R01074, EC 6.3.4.15). Catalysed by BirA family transcriptional regulator, biotin operon repressor / biotin---[acetyl-CoA-carboxylase] ligase: N646_2005.
- Biotinyl-5'-AMP => Holo-[carboxylase]. Biotinyl-5'-AMP + Apo-[carboxylase] <=> AMP + Holo-[carboxylase] (R05145, EC 6.3.4.15). Catalysed by BirA family transcriptional regulator, biotin operon repressor / biotin---[acetyl-CoA-carboxylase] ligase: N646_2005.

Modules complete in this genome
- Biotin biosynthesis, pimeloyl-ACP/CoA => biotin (M00123)
